# Pinene, camphor and geraniol degradation - Sphingomonas taxi
KEGG pathway stax00907
Organism: Sphingomonas taxi (Prokaryotes > Bacteria > Alphaproteobacteria > Sphingomonas)
Genes are placed on KEGG's reference pathway by orthology. The organism may not use every step.
Class: Metabolism > Metabolism of terpenoids and polyketides

[Reactions]
* 7-Methyl-3-oxo-6-octenoyl-CoA => 5-Methylhex-4-enoyl-CoA. 7-Methyl-3-oxo-6-octenoyl-CoA + CoA <=> 5-Methylhex-4-enoyl-CoA + Acetyl-CoA (R08091, EC 2.3.1.16). Catalysed by acetyl-CoA acyltransferase: MC45_00695, MC45_06870.
* (2E)-5-Methylhexa-2,4-dienoyl-CoA => 3-Hydroxy-5-methylhex-4-enoyl-CoA. (2E)-5-Methylhexa-2,4-dienoyl-CoA + H2O <=> 3-Hydroxy-5-methylhex-4-enoyl-CoA (R08093, EC 4.2.1.17). Catalysed by enoyl-CoA hydratase: MC45_09770.
* 5-Methyl-3-oxo-4-hexenoyl-CoA => 3-Methylcrotonyl-CoA. 5-Methyl-3-oxo-4-hexenoyl-CoA + CoA <=> 3-Methylcrotonyl-CoA + Acetyl-CoA (R08095, EC 2.3.1.16). Catalysed by acetyl-CoA acyltransferase: MC45_00695, MC45_06870.
* cis-2-Methyl-5-isopropylhexa-2,5-dienoyl-CoA => 3-Hydroxy-2,6-dimethyl-5-methylene-heptanoyl-CoA. cis-2-Methyl-5-isopropylhexa-2,5-dienoyl-CoA + H2O <=> 3-Hydroxy-2,6-dimethyl-5-methylene-heptanoyl-CoA (R06411, EC 4.2.1.17). Catalysed by enoyl-CoA hydratase: MC45_09770.
* trans-2-Methyl-5-isopropylhexa-2,5-dienoyl-CoA => 3-Hydroxy-2,6-dimethyl-5-methylene-heptanoyl-CoA. trans-2-Methyl-5-isopropylhexa-2,5-dienoyl-CoA + H2O <=> 3-Hydroxy-2,6-dimethyl-5-methylene-heptanoyl-CoA (R06412, EC 4.2.1.17). Catalysed by enoyl-CoA hydratase: MC45_09770.

[Compounds on the reference map, across all species]
Acetyl-CoA; 2-Methylpropanoyl-CoA; (+)-Camphor; (-)-Camphor; 3-(4-Methylpent-3-en-1-yl)pent-2-enedioyl-CoA; Geranial; Geraniol; Geranoyl-CoA; alpha-Pinene-oxide; 5-Oxo-1,2-campholide; (+)-Bornane-2,5-dione; 3-Methylcrotonyl-CoA; (+)-exo-5-Hydroxycamphor; (Z)-2-Methyl-5-isopropylhexa-2,5-dienal; 3-Hydroxy-3-(4-methylpent-3-en-1-yl)glutaryl-CoA; [(1R)-2,2,3-Trimethyl-5-oxocyclopent-3-enyl]acetyl-CoA; cis-Citral; (R)-(+)-Citronellal; beta-Citronellol; Nerol; alpha-Pinene; Pinocarvone; (S)-(-)-Citronellal; (-)-Citronellol; Myrtenol; Myrtenal; Myrtenic acid; Pinocarveol; trans-2-Methyl-5-isopropylhexa-2,5-dienal; trans-2-Methyl-5-isopropylhexa-2,5-dienoic acid; cis-2-Methyl-5-isopropylhexa-2,5-dienoic acid; trans-2-Methyl-5-isopropylhexa-2,5-dienoyl-CoA; cis-2-Methyl-5-isopropylhexa-2,5-dienoyl-CoA; 3-Hydroxy-2,6-dimethyl-5-methylene-heptanoyl-CoA; 2,6-Dimethyl-5-methylene-3-oxo-heptanoyl-CoA; 3-Isopropylbut-3-enoyl-CoA; 3-Isopropyl-3-butenoic acid; Geranic acid; Citronellate; Citronellyl-CoA; trans-Geranyl-CoA; 7-Methyl-3-oxo-6-octenoyl-CoA; (2E)-5-Methylhexa-2,4-dienoyl-CoA; 3-Hydroxy-5-methylhex-4-enoyl-CoA; 5-Methylhex-4-enoyl-CoA; 5-Methyl-3-oxo-4-hexenoyl-CoA; [(1R)-2,2,3-Trimethyl-5-oxocyclopent-3-enyl]acetate; Bornane-2,6-dione; [(2R)-3,3,4-Trimethyl-6-oxo-3,6-dihydro-1H-pyran-2-yl]acetyl-CoA; (+)-6-exo-Hydroxycamphor; (+)-6-endo-Hydroxycamphor; [(1S)-4-Hydroxy-2,2,3-trimethylcyclopent-3-enyl]acetate; (-)-Bornane-2,5-dione; (-)-5-Oxo-1,2-campholide; (-)-3-exo-Hydroxycamphor

[Related pathways]
* Valine, leucine and isoleucine degradation
